Organism: Streptomyces melanosporofaciens. Proteins placed by automatic annotation (unreviewed entries).

Other members. Genes: pafA (SAMN04490356_0964, A0A1H4KU08)

Pathway: protein pupylation (protein modification) in Streptomyces melanosporofaciens.
